Pathway: Efferocytosis - Papio anubis (olive baboon)
KEGG pathway panu04148
Organism: Papio anubis (olive baboon) (Eukaryotes > Animals > Mammals > Primates)
Derived from the reference map by orthology, which does not show that the pathway is active here.
Class: Cellular Processes > Transport and catabolism

Interactions and regulation (reference wiring, genes placed by orthology):
Key: -> activation, -| inhibition, => induced expression, =| repressed expression, --- binding, -+- dissociation, ..> indirect effect, -/- lost interaction, ... state change.
CASP3 -> XKR9 group (XKR9, XKR7, XKR6, XKR4)
CASP3 -| ATP8A1 group (ATP8A1, ATP8A2, ATP11A, ATP11B, ATP11C)
XKR9 group --- BSG
XKR9 group ... Phosphatidylserine
Phosphatidylserine --- MFGE8; GAS6; PROS1; ADGRB1; TIMD4/HAVCR1/HAVCR2; STAB1/STAB2
MFGE8 --- ITGAV
ITGAV --- ITGB3/ITGB5
ITGB3/ITGB5 --- PTK2
PTK2 phosphorylates BCAR1
BCAR1 --- CRKL/CRK
CRKL/CRK -> DOCK1 (binding/association)
DOCK1 -> RAC1
RAC1 -> ABCA1
GAS6 --- MERTK; AXL; TYRO3
MERTK -> MAPK3/MAPK1 (indirect effect)
MAPK3/MAPK1 => PTGS2; ATP2A1/ATP2A3/ATP2A2 (indirect effect)
PTGS2 -> Prostaglandin E2 (indirect effect)
Prostaglandin E2 -> PTGER2/PTGER4
ATP2A1/ATP2A3/ATP2A2 -| CAMK2B group (CAMK2B, CAMK2D, CAMK2A, CAMK2G, 116269450 [CAMK2], 116269451 [CAMK2]) (indirect effect)
CAMK2B group phosphorylates MAPK12 group (MAPK12, MAPK11, MAPK14, MAPK13)
MAPK12 group phosphorylates MAPKAPK2
MAPKAPK2 ... ALOX5 (phosphorylation)
AXL --- ELMO1
ELMO1 --- DOCK1
TYRO3 --- ELMO1
PROS1 --- MERTK; TYRO3
ADGRB1 --- ELMO1
TIMD4/HAVCR1/HAVCR2 -> RAC1
STAB1/STAB2 --- GULP1
GULP1 -> RAC1
ATP8A1 group --- CDC50A group (CDC50A, CDC50B, 100997042 [TMEM30], 101000972 [TMEM30])
ATP8A1 group ... Phosphatidylserine
ATP --- P2RY2/P2RY6/P2RY12
UTP --- P2RY2/P2RY6/P2RY12
Sphingosine 1-phosphate --- S1PR1
S1PR1 -> NFATC2 group (NFATC2, NFATC1, NFATC3, NFATC4)
NFATC2 group => HIF1A/ARNT
HIF1A/ARNT => EPO
EPO --- EPOR
EPOR -> JAK2
JAK2 phosphorylates MAPK3/MAPK1
MAPK3/MAPK1 -> CEBPB
CEBPB => PPARG
PPARG --- RXRA
PPARG => MERTK; GAS6; MFGE8; CD36
CX3CL1 --- CX3CR1
CX3CR1 => MERTK (indirect effect)
THBS1 --- CD36
CD36 -> MAP2K1/MAP2K2 (indirect effect)
MAP2K1/MAP2K2 phosphorylates MAPK3/MAPK1
ANO6 group (ANO6, ANO3, ANO4, ANO5, ANO7, ANO9) ... Phosphatidylserine
CALR --- LRP1; C1QA/C1QB/C1QC
C1QA/C1QB/C1QC --- LRP1; SCARF1
LRP1 --- GULP1
SCARF1 --- GULP1
CD47 --- SIRPB1/SIRPA
SIRPB1/SIRPA -> PTPN6; PTPN11; SIGLEC10; PECAM1
SIGLEC10 -> PTPN6; PTPN11
PECAM1 -> PTPN6
CD24 group (CD24, 100997481 [CD24], 116268896 [CD24], 116271914 [CD24]) --- SIGLEC10
PECAM1 --- PECAM1
ADAM17 group (ADAM17, ADAM10, ADAM9, 101023521 [ADAM10]) -| MERTK
MEGF11/MEGF10 --- C1QA/C1QB/C1QC; GULP1
RAB5A/RAB5B/RAB5C --- TGFBRAP1 group (TGFBRAP1, VPS8, VPS11, VPS16, VPS18, VPS33A)
S-Adenosyl-L-methionine -> DNMT3A
DNMT3A -| DUSP16 group (DUSP16, DUSP4, DUSP7, DUSP5, DUSP8, DUSP2) (indirect effect)
DUSP16 group -| MAPK3/MAPK1
NAD+ -> SIRT1
SIRT1 -> PBX1
PBX1 => IL10
SLC66A1 ... L-Arginine
VPS11 group (VPS11, VPS16, VPS18, VPS33A, VPS39, VPS41) --- RAB7A/RAB7B
LIPA -> NR1H3/NR1H2; PPARD/PPARG
NR1H3/NR1H2 => ALOX15/101016522 [ALOX15]; ABCA1; TGFB1
PLA2G15 -> PPARD/PPARG

Genes:
101026782: cytochrome b-c1 complex subunit Rieske, mitochondrial [K00411; EC 7.1.1.8]
ALOX15 (101014249): arachidonate 15-lipoxygenase [K00460; EC 1.13.11.33]
101016522: LOW QUALITY PROTEIN: arachidonate 15-lipoxygenase-like [K00460; EC 1.13.11.33]
ALOX5 (101004229): arachidonate 5-lipoxygenase isoform X1 [K00461; EC 1.13.11.34]
LIPA (101023301): lysosomal acid lipase/cholesteryl ester hydrolase [K01052; EC 3.1.1.13]
CASP1 (101006831): caspase-1 isoform X1 [K01370; EC 3.4.22.36]
101008696: caspase-1-like isoform X1 [K01370; EC 3.4.22.36]
101009375: LOW QUALITY PROTEIN: caspase-1-like [K01370; EC 3.4.22.36]
ARG2 (100999825): arginase-2, mitochondrial [K01476; EC 3.5.3.1]
ARG1 (101002795): arginase-1 [K01476; EC 3.5.3.1]
100997020: antizyme inhibitor 2-like [K01581; EC 4.1.1.17]
ODC1 (100998451): ornithine decarboxylase [K01581; EC 4.1.1.17]
CASP3 (101023728): caspase-3 isoform X2 [K02187; EC 3.4.22.56]
PANX1 (101005908): pannexin-1 [K03443]
PROS1 (101006923): vitamin K-dependent protein S isoform X1 [K03908]
C1QA (101008430): complement C1q subcomponent subunit A [K03986]
C1QB (116274504): complement C1q subcomponent subunit B [K03987]
C1QC (101007839): complement C1q subcomponent subunit C isoform X1 [K03988]
CX3CR1 (100997643): CX3C chemokine receptor 1 [K04192]
PTGER2 (101014300): prostaglandin E2 receptor EP2 subtype isoform X2 [K04259]
PTGER4 (101013075): prostaglandin E2 receptor EP4 subtype isoform X1 [K04261]
P2RY2 (101009708): P2Y purinoceptor 2 [K04269]
P2RY6 (101010544): P2Y purinoceptor 6 [K04272]
S1PR1 (101013750): sphingosine 1-phosphate receptor 1 [K04288]
P2RY12 (101019577): P2Y purinoceptor 12 [K04298]
MAP2K1 (101008394): dual specificity mitogen-activated protein kinase kinase 1 isoform X1 [K04368; EC 2.7.12.2]
MAP2K2 (101004074): dual specificity mitogen-activated protein kinase kinase 2 isoform X1 [K04369; EC 2.7.12.2]
MAPK3 (101006756): mitogen-activated protein kinase 3 isoform X1 [K04371; EC 2.7.11.24]
MAPK1 (101012041): mitogen-activated protein kinase 1 [K04371; EC 2.7.11.24]
RAC1 (101003935): ras-related C3 botulinum toxin substrate 1 isoform X1 [K04392]
CASP7 (100999117): caspase-7 isoform X1 [K04397; EC 3.4.22.60]
CRKL (101007122): crk-like protein [K04438]
CRK (101011160): adapter molecule crk isoform X1 [K04438]
MAPK12 (101001103): mitogen-activated protein kinase 12 isoform X2 [K04441; EC 2.7.11.24]
MAPK11 (101002393): mitogen-activated protein kinase 11 [K04441; EC 2.7.11.24]
MAPK14 (101024189): mitogen-activated protein kinase 14 isoform X1 [K04441; EC 2.7.11.24]
MAPK13 (101024771): mitogen-activated protein kinase 13 [K04441; EC 2.7.11.24]
MAPKAPK2 (101024625): MAP kinase-activated protein kinase 2 isoform X4 [K04443; EC 2.7.11.1]
NFATC1 (100997330): nuclear factor of activated T-cells, cytoplasmic 1 [K04446]
JAK2 (101007171): tyrosine-protein kinase JAK2 isoform X4 [K04447; EC 2.7.10.2]
DUSP16 (100998888): dual specificity protein phosphatase 16 [K04459; EC 3.1.3.16, 3.1.3.48]
DUSP4 (101005163): dual specificity protein phosphatase 4 [K04459; EC 3.1.3.16, 3.1.3.48]
DUSP7 (101019110): dual specificity protein phosphatase 7 [K04459; EC 3.1.3.16, 3.1.3.48]
DUSP5 (101019327): dual specificity protein phosphatase 5 [K04459; EC 3.1.3.16, 3.1.3.48]
DUSP8 (101022384): dual specificity protein phosphatase 8 isoform X1 [K04459; EC 3.1.3.16, 3.1.3.48]
DUSP2 (101026376): dual specificity protein phosphatase 2 [K04459; EC 3.1.3.16, 3.1.3.48]
PPARD (101015561): peroxisome proliferator-activated receptor delta [K04504]
CAMK2B (101008925): calcium/calmodulin-dependent protein kinase type II subunit beta isoform X10 [K04515; EC 2.7.11.17]
CAMK2D (101009984): calcium/calmodulin-dependent protein kinase type II subunit delta isoform X37 [K04515; EC 2.7.11.17]
CAMK2A (101011087): calcium/calmodulin-dependent protein kinase type II subunit alpha isoform X1 [K04515; EC 2.7.11.17]
CAMK2G (101019885): calcium/calmodulin-dependent protein kinase type II subunit gamma isoform X18 [K04515; EC 2.7.11.17]
116269450: calcium/calmodulin-dependent protein kinase type II subunit gamma-like isoform X1 [K04515; EC 2.7.11.17]
116269451: calcium/calmodulin-dependent protein kinase type II subunit gamma-like isoform X1 [K04515; EC 2.7.11.17]
LRP1 (101006451): low-density lipoprotein receptor-related protein 1 (alpha-2-macroglobulin receptor) [K04550]
ADGRB1 (100997833): LOW QUALITY PROTEIN: adhesion G protein-coupled receptor B1 [K04596]
SPHK2 (101010713): sphingosine kinase 2 isoform X1 [K04718; EC 2.7.1.91]
SPHK1 (101020308): sphingosine kinase 1 isoform X3 [K04718; EC 2.7.1.91]
EPOR (101008944): erythropoietin receptor [K05079]
AXL (101003967): tyrosine-protein kinase receptor UFO isoform X2 [K05115; EC 2.7.10.1]
TYRO3 (100997931): tyrosine-protein kinase receptor TYRO3 isoform X1 [K05116; EC 2.7.10.1]
MERTK (101018145): tyrosine-protein kinase Mer [K05117; EC 2.7.10.1]
EPO (101013171): erythropoietin [K05437]
IL10 (101024270): interleukin-10 [K05443]
GAS6 (101000358): growth arrest-specific 6 [K05464]
CX3CL1 (101004203): fractalkine [K05508]
ABCA1 (100997056): ATP-binding cassette, subfamily A (ABC1), member 1 [K05641]
PTPN6 (100999491): tyrosine-protein phosphatase non-receptor type 6 isoform X3 [K05697; EC 3.1.3.48]
PTK2 (101022936): focal adhesion kinase 1 isoform X25 [K05725; EC 2.7.10.2]
BCAR1 (101013590): breast cancer anti-estrogen resistance protein 1 isoform X4 [K05726]
ATP2A1 (100999076): LOW QUALITY PROTEIN: sarcoplasmic/endoplasmic reticulum calcium ATPase 1 [K05853; EC 7.2.2.10]
ATP2A3 (101009959): sarcoplasmic/endoplasmic reticulum calcium ATPase 3 isoform X1 [K05853; EC 7.2.2.10]
ATP2A2 (101021063): LOW QUALITY PROTEIN: sarcoplasmic/endoplasmic reticulum calcium ATPase 2 [K05853; EC 7.2.2.10]
ADAM17 (100126726): disintegrin and metalloproteinase domain-containing protein 17 isoform X1 [K06059; EC 3.4.24.86]
PLA2G15 (101001303): group XV phospholipase A2 isoform X1 [K06129; EC 3.1.1.5]
CD36 (101019590): platelet glycoprotein 4 [K06259]
CD47 (101014343): CD47 antigen (Rh-related antigen, integrin-associated signal transducer) [K06266]
100997481: signal transducer CD24-like [K06469]
CD24 (101009545): signal transducer CD24 isoform X1 [K06469]
116268896: signal transducer CD24-like [K06469]
116271914: signal transducer CD24-like [K06469]
PECAM1 (101003471): platelet endothelial cell adhesion molecule isoform X1 [K06471]
ITGAV (101017655): integrin alpha-V isoform X1 [K06487]
ITGB3 (101012095): integrin beta-3 [K06493]
BSG (101006745): basigin [K06535]
SIRPB1 (101013115): signal-regulatory protein beta-1 isoform X1 [K06551]
SIRPA (101014680): tyrosine-protein phosphatase non-receptor type substrate 1 isoform X2 [K06551]
ITGB5 (101020640): integrin beta-5 isoform X1 [K06588]
101023521: disintegrin and metalloproteinase domain-containing protein 10 isoform X1 [K06704; EC 3.4.24.81]
ADAM10 (116275816): disintegrin and metalloproteinase domain-containing protein 10 isoform X1 [K06704; EC 3.4.24.81]
SIGLEC10 (101016419): sialic acid binding Ig-like lectin 10 [K06749]
ADAM9 (101005165): disintegrin and metalloproteinase domain-containing protein 9 [K06834; EC 3.4.24.-]
PTPN11 (101008549): tyrosine-protein phosphatase non-receptor type 11 isoform X1 [K07293; EC 3.1.3.48]
SLC2A1 (100381181): solute carrier family 2, facilitated glucose transporter member 1 [K07299]
RAB14 (100999893): Ras-related protein Rab-14 [K07881]
RAB5A (100999279): ras-related protein Rab-5A isoform X1 [K07887]
RAB5B (101027064): ras-related protein Rab-5B [K07888]
RAB5C (103878847): ras-related protein Rab-5C [K07889]
RAB7A (101006348): ras-related protein Rab-7a [K07897; EC 3.6.5.2]
RAB7B (101001016): Ras-related protein Rab-7B [K07898]
RAB17 (101023562): Ras-related protein Rab-17 [K07909]
CALR (101007652): calreticulin [K08057]
SLC16A1 (101011237): MFS transporter, MCT family, solute carrier family 16 (monocarboxylic acid transporters), member 1 [K08179]
HIF1A (100999094): hypoxia-inducible factor 1-alpha isoform X2 [K08268]
GPR132 (101003405): G protein-coupled receptor 132 [K08426]
RXRA (101012079): retinoic acid receptor RXR-alpha isoform X3 [K08524]
PPARG (101012073): peroxisome proliferator-activated receptor gamma isoform X1 [K08530]
NR1H2 (101026309): liver X receptor beta [K08535]
NR1H3 (100997292): oxysterols receptor LXR-alpha isoform X2 [K08536]
CPT1A (100999879): carnitine O-palmitoyltransferase 1, liver isoform [K08765; EC 2.3.1.21]
ARNT (101022512): aryl hydrocarbon receptor nuclear translocator isoform X3 [K09097]
PBX1 (101012778): pre-B-cell leukemia transcription factor 1 isoform X1 [K09355]
CEBPB (101010031): CCAAT/enhancer-binding protein beta [K10048]
CH25H (101025055): cholesterol 25-hydroxylase [K10223; EC 1.14.99.38]
SIRT1 (101006670): NAD-dependent protein deacetylase sirtuin-1 isoform X1 [K11411; EC 2.3.1.286]
PTGS2 (101025796): prostaglandin G/H synthase 2 [K11987; EC 1.14.99.1]
ELMO1 (101006842): engulfment and cell motility protein 1 isoform X1 [K12366]
SGK1 (101017114): serine/threonine-protein kinase Sgk1 isoform X3 [K13302; EC 2.7.11.1]
TGFB1 (101006627): transforming growth factor beta-1 proprotein isoform X1 [K13375]
DOCK1 (101003085): dedicator of cytokinesis protein 1 isoform X1 [K13708]
ATP8A1 (101019268): phospholipid-transporting ATPase IA isoform X2 [K14802; EC 7.6.2.1]
ATP8A2 (101022546): phospholipid-transporting ATPase IB isoform X1 [K14802; EC 7.6.2.1]
PLA2G6 (100999243): 85/88 kDa calcium-independent phospholipase A2 isoform X1 [K16343; EC 3.1.1.4]
THBS1 (101005612): thrombospondin-1 [K16857]
MFGE8 (101017619): lactadherin [K17253]
NFATC2 (101002848): nuclear factor of activated T-cells, cytoplasmic 2 isoform X2 [K17332]
NFATC3 (101000384): nuclear factor of activated T-cells, cytoplasmic 3 isoform X3 [K17333]
NFATC4 (100997355): nuclear factor of activated T-cells, cytoplasmic 4 isoform X1 [K17334]
DNMT3A (101009810): DNA (cytosine-5)-methyltransferase 3A isoform X6 [K17398; EC 2.1.1.37]
STAB2 (101014328): stabilin-2 [K19013]
STAB1 (101009941): stabilin-1 [K19020]
ANO5 (101017905): anoctamin-5 [K19480]
ANO3 (101013027): anoctamin-3 [K19498]
ANO4 (101000760): anoctamin-4 [K19499]
ANO6 (101012522): anoctamin-6 [K19500]
ANO7 (101013987): anoctamin-7 [K19501]
ANO9 (101012901): anoctamin-9 [K19503]
CPT1B (101008303): carnitine O-palmitoyltransferase 1, muscle isoform isoform X4 [K19523; EC 2.3.1.21]
CPT1C (101014272): carnitine O-palmitoyltransferase 1, brain isoform isoform X2 [K19524; EC 2.3.1.21]
TGFBRAP1 (101013867): vacuolar protein sorting-associated protein 3 [K20177]
VPS8 (101004400): vacuolar protein sorting-associated protein 8 [K20178]
VPS11 (100999641): vacuolar protein sorting-associated protein 11 [K20179]
VPS16 (101025060): vacuolar protein sorting-associated protein 16 [K20180]
VPS18 (101020926): vacuolar protein sorting-associated protein 18 [K20181]
VPS33A (100999504): vacuolar protein sorting-associated protein 33A [K20182]
VPS39 (101003157): Vam6/Vps39-like protein vacuolar protein sorting-associated protein 39 [K20183]
VPS41 (101002430): vacuolar protein sorting-associated protein 41 [K20184]
HAVCR1 (101011192): hepatitis A virus cellular receptor 1 [K20413]
HAVCR2 (101011542): hepatitis A virus cellular receptor 2 [K20414]
GULP1 (101024489): PTB domain-containing engulfment adapter protein 1 [K23285]
SLC66A1 (101010887): solute carrier family 66 (lysosomal lysine-arginine transporter), member 1 [K23678]
MEGF11 (101006978): multiple epidermal growth factor-like domains protein 11 isoform X12 [K24068]
MEGF10 (101023735): multiple epidermal growth factor-like domains protein 10 [K24068]
SCARF1 (101014494): scavenger receptor class F member 1 isoform X1 [K24318]
XKR7 (101016462): XK-related protein 4/6/7 [K26811]
XKR6 (101018228): XK-related protein 4/6/7 [K26811]
XKR4 (103886809): XK-related protein 4/6/7 [K26811]
XKR9 (101013962): XK-related protein 9 [K26814]
ATP11A (100137588): probable phospholipid-transporting ATPase IH [K26934; EC 7.6.2.1]
ATP11B (101019472): probable phospholipid-transporting ATPase IF isoform X1 [K26934; EC 7.6.2.1]
ATP11C (101020711): phospholipid-transporting ATPase IG isoform X1 [K26934; EC 7.6.2.1]
100997042: cell cycle control protein 50 [K26935]
101000972: cell cycle control protein 50 [K26935]
CDC50A (101020079): cell cycle control protein 50 [K26935]
CDC50B (110740378): cell cycle control protein 50 [K26935]
TIMD4 (101010593): T-cell immunoglobulin and mucin domain-containing protein 4 [K26936]
